MapMan bin: Vesicle trafficking > Coat protein I (COPI) coatomer machinery > ARF-GTPase-activating (ARF-GAP) activities > class I ARF-GAP protein
Species: Ostreococcus lucimarinus
Database: MapMan bin assignment (Mercator4 X4, Ensembl Plants 39)
Identifier: 22.3.4.1
Parent bin: Vesicle trafficking > Coat protein I (COPI) coatomer machinery > ARF-GTPase-activating (ARF-GAP) activities

Genes assigned to this bin (2):
- OSTLU_27255 (predicted protein)
- OSTLU_29655 (predicted protein)
